Chromatin organisation > DNA methylation > RNA-directed DNA methylation (RdDM) pathway > RDR2-polymerase accessory protein (CLSY1/2)
Asparagus officinalis, MapMan bin assignment (PLAZA 5.0)

Identifier: 12.5.1.10
Parent bin: Chromatin organisation > DNA methylation > RNA-directed DNA methylation (RdDM) pathway

Genes assigned to this bin (1):
- evm.TU.AsparagusV1_07.612.V1.1
